Myo-inositol biosynthesis in Neopipo cinnamomea

Class: Polyol metabolism. Proteins placed by automatic annotation (unreviewed entries).

Sub-pathway: myo-inositol from D-glucose 6-phosphate
Step 1 of 2: inositol-3-phosphate synthase (EC 5.5.1.4). Genes: Isyna1a (NEOCIN_R14757, A0A7K4R3U9)
  D-glucose 6-phosphate = 1D-myo-inositol 3-phosphate [RHEA:10716]
Step 2 of 2: inositol-phosphate phosphatase (EC 3.1.3.25). Genes: Impa2 (NEOCIN_R07914, A0A7K4R1J2)
  a myo-inositol phosphate + H2O = myo-inositol + phosphate [RHEA:24056]

Not placed at a step:
Other members. Genes: Impa1 (NEOCIN_R09512, A0A7K4RAD9)
